Nucleotide metabolism > purines > catabolism > allantoate amidohydrolase (AAH)
Lotus japonicus, MapMan bin assignment (PLAZA 5.0)

Identifier: 6.1.5.8
Parent bin: Nucleotide metabolism > purines > catabolism

Genes assigned to this bin (1):
- Lj6g0020245
